Organism: Erigeron canadensis
Source: MapMan bin assignment (PLAZA 5.0)

Genes assigned to this bin (3):
- ECA233G2882
- ECA234G3841
- ECA247G1044

MapMan bin: RNA processing > RNA modification > tRNA-derived fragment biogenesis > T2-type RNase (RNS)
Identifier: 16.5.11.1
Parent bin: RNA processing > RNA modification > tRNA-derived fragment biogenesis
